Organism: Zea mays

Inferred computationally, by protein orthology, from the curated rice pathway; names of forms and residue numbers follow that pathway's proteins.

Steps (the source gives no order):

Reaction 1: Branched-chain amino acid aminotransferase
Reaction: 2OG + L-Val => KIV + L-Glu
Location: cytosol
Enzyme or catalyst: branched-chain-amino-acid transaminase, branched-chain-amino-acid:2-oxoglutarate transaminase activity (EC 2.6.1.42)
Where:
  2OG = 2-oxoglutarate(2-)
  L-Val = L-valine zwitterion
  KIV = 3-methyl-2-oxobutanoate
  L-Glu = L-glutamate(1-)
  branched-chain-amino-acid transaminase = any of LOC100191754, LOC100283367, LOC100192912
Follows, from another pathway: dihydroxy-acid dehydratase

Reaction 2: Pantoate--beta-alanine ligase
Reaction: L-pantoate + b-Ala + ATP => PanK + PPi + AMP
Location: cytosol
Enzyme or catalyst: LOC100191171, pantoate-beta-alanine ligase activity (EC 6.3.2.1)
Where:
  L-pantoate = (R)-pantoate
  b-Ala = beta-alanine zwitterion
  PanK = (R)-pantothenate
Leads on, in another pathway, to: Pantothenate kinase

Members (4): LOC100191171, LOC100191754, LOC100192912, LOC100283367

Pathway: Pantothenate biosynthesis II
Plant Reactome R-ZMA-1119544; GO: pantothenate biosynthetic process (GO:0015940)

Part of: Cofactor biosyntheses